# Flagellar assembly - Azospira restricta
KEGG pathway ares02040
Organism: Azospira restricta (Prokaryotes > Bacteria > Betaproteobacteria > Azospira)
Derived from the reference map by orthology, which does not show that the pathway is active here.
Class: Cellular Processes > Cell motility

[Genes]
fliE (IWH25_09185): flagellar hook-basal body complex protein FliE [K02408]
fliF (IWH25_09170): flagellar M-ring protein FliF [K02409]
fliG (IWH25_09165): flagellar motor switch protein FliG [K02410]
IWH25_09160: flagellar assembly protein FliH [K02411]
fliI (IWH25_09155): flagellar protein export ATPase FliI [K02412; EC 7.4.2.8]
fliJ (IWH25_09150): flagellar export protein FliJ [K02413]
IWH25_09145: flagellar hook-length control protein FliK [K02414]
IWH25_09140: flagellar basal body-associated FliL family protein [K02415]
fliM (IWH25_09135): flagellar motor switch protein FliM [K02416]
fliN (IWH25_09130): flagellar motor switch protein FliN [K02417]
fliO (IWH25_09125): flagellar biosynthetic protein FliO [K02418]
fliP (IWH25_09120): flagellar type III secretion system pore protein FliP [K02419]
fliQ (IWH25_09115): flagellar biosynthesis protein FliQ [K02420]
fliR (IWH25_09110): flagellar biosynthetic protein FliR [K02421]
flhA (IWH25_09000): flagellar biosynthesis protein FlhA [K02400]
flhB (IWH25_08995): flagellar type III secretion system protein FlhB [K02401]
flgA (IWH25_09045): flagellar basal body P-ring formation protein FlgA [K02386]
flgB (IWH25_09050): flagellar basal body rod protein FlgB [K02387]
flgC (IWH25_09055): flagellar basal body rod protein FlgC [K02388]
IWH25_09060: flagellar hook assembly protein FlgD [K02389]
flgE (IWH25_09065): flagellar hook protein FlgE [K02390]
flgF (IWH25_09070): flagellar basal-body rod protein FlgF [K02391]
flgG (IWH25_09075): flagellar basal-body rod protein FlgG [K02392]
IWH25_09080: flagellar basal body L-ring protein FlgH [K02393]
IWH25_09085: flagellar basal body P-ring protein FlgI [K02394]
flgJ (IWH25_09090): flagellar assembly peptidoglycan hydrolase FlgJ [K02395]
flgK (IWH25_09095): flagellar hook-associated protein FlgK [K02396]
flgL (IWH25_09100): flagellar hook-associated protein FlgL [K02397]
IWH25_09225: flagellin FliC [K02406]
fliD (IWH25_09215): flagellar filament capping protein FliD [K02407]
fliD (IWH25_12595): flagellar filament capping protein FliD [K02407]
fliS (IWH25_09210): flagellar export chaperone FliS [K02422]
motA (IWH25_08910): flagellar motor stator protein MotA [K02556]
IWH25_09020: flagellar motor protein [K02556]
motB (IWH25_08915): flagellar motor protein MotB [K02557]
motD (IWH25_09025): flagellar motor protein MotD [K02557]
flgM (IWH25_09040): flagellar biosynthesis anti-sigma factor FlgM [K02398]
IWH25_09035: flagellar protein FlgN [K02399]
rpoD (IWH25_00660): RNA polymerase sigma factor RpoD [K03086]
IWH25_02800: RNA polymerase factor sigma-54 [K03092]
IWH25_09180: sigma-54-dependent Fis family transcriptional regulator [K10943]
IWH25_09015: RNA polymerase sigma factor FliA [K02405]
